Adenosylcobalamin biosynthesis in Hymenobacter jeollabukensis

Class: Cofactor biosynthesis. Proteins placed by automatic annotation (unreviewed entries).

Sub-pathway: adenosylcobalamin from cob(II)yrinate a,c-diamide
Step 2 of 7: corrinoid adenosyltransferase (EC 2.5.1.17). Genes: FDY95_13480 (A0A5R8WQC9)
  2 cob(II)yrinate a,c diamide + reduced [electron-transfer flavoprotein] + 2 ATP = 2 adenosylcob(III)yrinate a,c-diamide + 2 triphosphate + oxidized [electron-transfer flavoprotein] + 3 H(+) [RHEA:11528]
  2 cob(II)alamin + reduced [electron-transfer flavoprotein] + 2 ATP = 2 adenosylcob(III)alamin + 2 triphosphate + oxidized [electron-transfer flavoprotein] + 3 H(+) [RHEA:28671]
